Organism: Miscanthus sinensis
Source: MapMan bin assignment (PLAZA 5.0)

Component PSF1 (5):
Misin11G265400, Misin17G167100, MisinT200700, Misin16G154800, MisinT452500

Component PSF2 (3):
Misin04G408000, Misin04G409400, Misin05G028100

Component PSF3 (3):
Misin07G156100, Misin15G143000, Misin14G120700

Component SLD5 (2):
Misin17G053300, Misin16G044600

MapMan bin: Cell cycle organisation > DNA replication > initiation > GINS DNA replication fork maintenance complex
Identifier: 13.2.2.5
Parent bin: Cell cycle organisation > DNA replication > initiation
Child terms with annotated genes: Cell cycle organisation > DNA replication > initiation > GINS DNA replication fork maintenance complex > component PSF1 (5); Cell cycle organisation > DNA replication > initiation > GINS DNA replication fork maintenance complex > component PSF2 (3); Cell cycle organisation > DNA replication > initiation > GINS DNA replication fork maintenance complex > component PSF3 (3); Cell cycle organisation > DNA replication > initiation > GINS DNA replication fork maintenance complex > component SLD5 (2)
